Organism: Seriola lalandi dorsalis. Proteins placed by automatic annotation (unreviewed entries).

Sub-pathway: protein N(6)-(lipoyl)lysine from octanoyl-[acyl-carrier-protein]
Step 1 of 2: lipoyl(octanoyl) transferase (EC 2.3.1.181). Genes: ENSSLDG00000024566.1 (A0A3B4ZA36)
  octanoyl-[ACP] + L-lysyl-[protein] = N(6)-octanoyl-L-lysyl-[protein] + holo-[ACP] + H(+) [RHEA:17665]
Step 2 of 2: lipoyl synthase (EC 2.8.1.8). Genes: LIAS (A0A3B4WDZ6)
  [[Fe-S] cluster scaffold protein carrying a second [4Fe-4S](2+) cluster] + N(6)-octanoyl-L-lysyl-[protein] + 2 oxidized [2Fe-2S]-[ferredoxin] + 2 S-adenosyl-L-methionine + 4 H(+) = [[Fe-S] cluster scaffold protein] + N(6)-[(R)-dihydrolipoyl]-L-lysyl-[protein] + 4 Fe(3+) + 2 hydrogen sulfide + 2 5'-deoxyadenosine + 2 L-methionine + 2 reduced [2Fe-2S]-[ferredoxin] [RHEA:16585]

Pathway: protein lipoylation via endogenous pathway (protein modification) in Seriola lalandi dorsalis.
